# Peroxisome - Candidatus Rickettsia kotlanii
KEGG pathway rkt04146
Organism: Candidatus Rickettsia kotlanii (Prokaryotes > Bacteria > Alphaproteobacteria > Rickettsia)
Derived from the reference map by orthology, which does not show that the pathway is active here.
Only part of this genome's gene assignments is listed here.
Class: Cellular Processes > Transport and catabolism

Genes:
* icd (FLA4_07610): isocitrate dehydrogenase [K00031; EC 1.1.1.42]
* sodB (FLA4_10590): superoxide dismutase, Fe-Mn family [K04564; EC 1.15.1.1]
